LPS core biosynthesis in Thiospirochaeta perfilievii

Class: Bacterial outer membrane biogenesis. Proteins placed by automatic annotation (unreviewed entries).

Member: D-glycero-beta-D-manno-heptose 1-phosphate adenylyltransferase (EC 2.7.7.70); D-glycero-beta-D-manno-heptose-7-phosphate kinase (EC 2.7.1.167). Genes: rfaE2 (EW093_13520, A0A5C1QGJ4)
  D-glycero-beta-D-manno-heptose 1-phosphate + ATP + H(+) = ADP-D-glycero-beta-D-manno-heptose + diphosphate [RHEA:27465]
  D-glycero-beta-D-manno-heptose 7-phosphate + ATP = D-glycero-beta-D-manno-heptose 1,7-bisphosphate + ADP + H(+) [RHEA:27473]
